# Chlorocyclohexane and chlorobenzene degradation - Streptomyces xiamenensis
KEGG pathway sxi00361
Organism: Streptomyces xiamenensis (Prokaryotes > Bacteria > Actinomycetota > Streptomyces)
Derived from the reference map by orthology, which does not show that the pathway is active here.
Class: Metabolism > Xenobiotics biodegradation and metabolism

Reactions
2,5-Dichloro-carboxymethylenebut-2-en-4-olide => 2,5-Dichloro-4-oxohex-2-enedioate. 2,5-Dichloro-carboxymethylenebut-2-en-4-olide + H2O <=> 2,5-Dichloro-4-oxohex-2-enedioate (R06835, EC 3.1.1.45). Catalysed by carboxymethylenebutenolidase: SXIM_28290.
Chloroacetic acid => Glycolate. Chloroacetic acid + H2O <=> Glycolate + Hydrochloric acid (R05287, EC 3.8.1.3). Catalysed by haloacetate dehalogenase: SXIM_16720.
cis-2-Chloro-4-carboxymethylenebut-2-en-1,4-olide => 2-Chloromaleylacetate. cis-2-Chloro-4-carboxymethylenebut-2-en-1,4-olide + H2O <=> 2-Chloromaleylacetate (R05511, EC 3.1.1.45). Catalysed by carboxymethylenebutenolidase: SXIM_28290.
trans-4-Carboxymethylenebut-2-en-4-olide => 2-Maleylacetate. trans-4-Carboxymethylenebut-2-en-4-olide + H2O <=> 2-Maleylacetate (R06838, EC 3.1.1.45). Catalysed by carboxymethylenebutenolidase: SXIM_28290.
2,4-Dichlorophenol => 3,5-Dichlorocatechol. 2,4-Dichlorophenol + Oxygen + NADPH + H+ <=> 3,5-Dichlorocatechol + NADP+ + H2O (R03997, EC 1.14.13.20). Catalysed by 2,4-dichlorophenol 6-monooxygenase: SXIM_06260, SXIM_35670.
4-Chlorophenol => 4-Chlorocatechol. 4-Chlorophenol + Oxygen + NADPH + H+ <=> 4-Chlorocatechol + NADP+ + H2O (R05441, EC 1.14.13.20). Catalysed by 2,4-dichlorophenol 6-monooxygenase: SXIM_06260, SXIM_35670.
cis-4-Carboxymethylenebut-2-en-4-olide => 2-Maleylacetate. cis-4-Carboxymethylenebut-2-en-4-olide + H2O <=> 2-Maleylacetate (R03893, EC 3.1.1.45). Catalysed by carboxymethylenebutenolidase: SXIM_28290.
Protoanemonin => cis-Acetylacrylate. Protoanemonin + H2O <=> cis-Acetylacrylate (R05510, EC 3.1.1.45). Catalysed by carboxymethylenebutenolidase: SXIM_28290.
2,3,5-Trichlorodienelactone => 2,3,5-Trichloromaleylacetate. 2,3,5-Trichlorodienelactone + H2O <=> 2,3,5-Trichloromaleylacetate (R09136, EC 3.1.1.45). Catalysed by carboxymethylenebutenolidase: SXIM_28290.
